Pathway: Peptidoglycan biosynthesis - Actinoplanes sichuanensis
KEGG pathway asic00550
Organism: Actinoplanes sichuanensis (Prokaryotes > Bacteria > Actinomycetota > Actinoplanes)
Derived from the reference map by orthology, which does not show that the pathway is active here.
Class: Metabolism > Glycan biosynthesis and metabolism

[Reactions]
UDP-N-acetyl-alpha-D-glucosamine => UDP-N-acetyl-3-(1-carboxyvinyl)-D-glucosamine. Phosphoenolpyruvate + UDP-N-acetyl-alpha-D-glucosamine <=> UDP-N-acetyl-3-(1-carboxyvinyl)-D-glucosamine + Orthophosphate (R00660, EC 2.5.1.7). Catalysed by UDP-N-acetylglucosamine 1-carboxyvinyltransferase: murA_2 (Q0Z83_098060), murA_1 (Q0Z83_073340).
UDP-N-acetyl-3-(1-carboxyvinyl)-D-glucosamine => UDP-N-acetylmuramate. UDP-N-acetylmuramate + NAD+ <=> UDP-N-acetyl-3-(1-carboxyvinyl)-D-glucosamine + NADH + H+ (R03191, EC 1.3.1.98). Catalysed by UDP-N-acetylmuramate dehydrogenase: Q0Z83_093300.
UDP-N-acetylmuramate => UDP-N-acetylmuramoyl-L-alanine. ATP + UDP-N-acetylmuramate + L-Alanine <=> ADP + Orthophosphate + UDP-N-acetylmuramoyl-L-alanine (R03193, EC 6.3.2.8). Catalysed by UDP-N-acetylmuramate--alanine ligase: murC (Q0Z83_072030).
UDP-N-acetylmuramoyl-L-alanyl-gamma-D-glutamyl-L-lysine + D-Alanyl-D-alanine => UDPMurNAc(oyl-L-Ala-D-gamma-Glu-L-Lys-D-Ala-D-Ala). ATP + UDP-N-acetylmuramoyl-L-alanyl-gamma-D-glutamyl-L-lysine + D-Alanyl-D-alanine <=> ADP + Orthophosphate + UDPMurNAc(oyl-L-Ala-D-gamma-Glu-L-Lys-D-Ala-D-Ala) (R04573, EC 6.3.2.10). Catalysed by UDP-N-acetylmuramoyl-tripeptide--D-alanyl-D-alanine ligase: Q0Z83_072080.
UDPMurNAc(oyl-L-Ala-D-gamma-Glu-L-Lys-D-Ala-D-Ala) + di-trans,poly-cis-Undecaprenyl phosphate => MurAc(oyl-L-Ala-D-gamma-Glu-L-Lys-D-Ala-D-Ala)-diphospho-undecaprenol. UDPMurNAc(oyl-L-Ala-D-gamma-Glu-L-Lys-D-Ala-D-Ala) + di-trans,poly-cis-Undecaprenyl phosphate <=> UMP + MurAc(oyl-L-Ala-D-gamma-Glu-L-Lys-D-Ala-D-Ala)-diphospho-undecaprenol (R05629, EC 2.7.8.13). Catalysed by phospho-N-acetylmuramoyl-pentapeptide-transferase: mraY_1 (Q0Z83_006740), mraY_2 (Q0Z83_072070).
MurAc(oyl-L-Ala-D-gamma-Glu-L-Lys-D-Ala-D-Ala)-diphospho-undecaprenol => Undecaprenyl-diphospho-N-acetylmuramoyl-(N-acetylglucosamine)-L-alanyl-gamma-D-glutamyl-L-lysyl-D-alanyl-D-alanine. MurAc(oyl-L-Ala-D-gamma-Glu-L-Lys-D-Ala-D-Ala)-diphospho-undecaprenol + UDP-N-acetyl-alpha-D-glucosamine <=> Undecaprenyl-diphospho-N-acetylmuramoyl-(N-acetylglucosamine)-L-alanyl-gamma-D-glutamyl-L-lysyl-D-alanyl-D-alanine + UDP (R05662, EC 2.4.1.227). Catalysed by UDP-N-acetylglucosamine--N-acetylmuramyl-(pentapeptide) pyrophosphoryl-undecaprenol N-acetylglucosamine transferase: murG_1 (Q0Z83_016240), murG_2 (Q0Z83_072040).
Undecaprenyl-diphospho-N-acetylmuramoyl-(N-acetylglucosamine)-L-alanyl-gamma-D-glutamyl-L-lysyl-D-alanyl-D-alanine => Undecaprenyl-diphospho-N-acetylmuramoyl-(N-acetylglucosamine)-L-alanyl-D-isoglutaminyl-L-lysyl-D-alanyl-D-alanine. ATP + Undecaprenyl-diphospho-N-acetylmuramoyl-(N-acetylglucosamine)-L-alanyl-gamma-D-glutamyl-L-lysyl-D-alanyl-D-alanine + Ammonia <=> ADP + Orthophosphate + Undecaprenyl-diphospho-N-acetylmuramoyl-(N-acetylglucosamine)-L-alanyl-D-isoglutaminyl-L-lysyl-D-alanyl-D-alanine (R05030, EC 6.3.5.13). Catalysed by lipid II isoglutaminyl synthase (glutamine-hydrolysing): Q0Z83_072170; lipid II isoglutaminyl synthase (glutamine-hydrolysing): Q0Z83_072160.
UDP-N-acetylmuramoyl-L-alanyl-D-glutamate => UDP-N-acetylmuramoyl-L-alanyl-gamma-D-glutamyl-meso-2,6-diaminopimelate. ATP + UDP-N-acetylmuramoyl-L-alanyl-D-glutamate + meso-2,6-Diaminoheptanedioate <=> ADP + Orthophosphate + UDP-N-acetylmuramoyl-L-alanyl-gamma-D-glutamyl-meso-2,6-diaminopimelate (R02788, EC 6.3.2.13). Catalysed by UDP-N-acetylmuramoyl-L-alanyl-D-glutamate--2,6-diaminopimelate ligase: Q0Z83_072090.
UDP-N-acetylmuramoyl-L-alanyl-gamma-D-glutamyl-meso-2,6-diaminopimelate + D-Alanyl-D-alanine => UDP-N-acetylmuramoyl-L-alanyl-D-glutamyl-6-carboxy-L-lysyl-D-alanyl-D-alanine. ATP + UDP-N-acetylmuramoyl-L-alanyl-gamma-D-glutamyl-meso-2,6-diaminopimelate + D-Alanyl-D-alanine <=> ADP + Orthophosphate + UDP-N-acetylmuramoyl-L-alanyl-D-glutamyl-6-carboxy-L-lysyl-D-alanyl-D-alanine (R04617, EC 6.3.2.10). Catalysed by UDP-N-acetylmuramoyl-tripeptide--D-alanyl-D-alanine ligase: Q0Z83_072080.
UDP-N-acetylmuramoyl-L-alanyl-D-glutamyl-6-carboxy-L-lysyl-D-alanyl-D-alanine + di-trans,poly-cis-Undecaprenyl phosphate => Undecaprenyl-diphospho-N-acetylmuramoyl-L-alanyl-D-glutamyl-meso-2,6-diaminopimeloyl-D-alanyl-D-alanine. UDP-N-acetylmuramoyl-L-alanyl-D-glutamyl-6-carboxy-L-lysyl-D-alanyl-D-alanine + di-trans,poly-cis-Undecaprenyl phosphate <=> UMP + Undecaprenyl-diphospho-N-acetylmuramoyl-L-alanyl-D-glutamyl-meso-2,6-diaminopimeloyl-D-alanyl-D-alanine (R05630, EC 2.7.8.13). Catalysed by phospho-N-acetylmuramoyl-pentapeptide-transferase: mraY_1, mraY_2.
Undecaprenyl-diphospho-N-acetylmuramoyl-L-alanyl-D-glutamyl-meso-2,6-diaminopimeloyl-D-alanyl-D-alanine => Undecaprenyl-diphospho-N-acetylmuramoyl-(N-acetylglucosamine)-L-alanyl-D-glutamyl-meso-2,6-diaminopimeloyl-D-alanyl-D-alanine. Undecaprenyl-diphospho-N-acetylmuramoyl-L-alanyl-D-glutamyl-meso-2,6-diaminopimeloyl-D-alanyl-D-alanine + UDP-N-acetyl-alpha-D-glucosamine <=> Undecaprenyl-diphospho-N-acetylmuramoyl-(N-acetylglucosamine)-L-alanyl-D-glutamyl-meso-2,6-diaminopimeloyl-D-alanyl-D-alanine + UDP (R05032, EC 2.4.1.227). Catalysed by UDP-N-acetylglucosamine--N-acetylmuramyl-(pentapeptide) pyrophosphoryl-undecaprenol N-acetylglucosamine transferase: murG_1, murG_2.
UDP-N-acetylmuramoyl-L-alanine => UDP-N-acetyl-alpha-D-muramoyl-L-alanyl-L-glutamate. ATP + UDP-N-acetylmuramoyl-L-alanine + L-Glutamate <=> ADP + Orthophosphate + UDP-N-acetyl-alpha-D-muramoyl-L-alanyl-L-glutamate (R12272, EC 6.3.2.53). Catalysed by UDP-N-acetylmuramoyl-L-alanine---L-glutamate ligase: murD (Q0Z83_070110).
UDP-N-acetyl-alpha-D-muramoyl-L-alanyl-L-glutamate => UDP-N-acetylmuramoyl-L-alanyl-D-glutamate. ATP + UDP-N-acetyl-alpha-D-muramoyl-L-alanyl-L-glutamate + H2O <=> AMP + Diphosphate + UDP-N-acetylmuramoyl-L-alanyl-D-glutamate (R12271, EC 5.1.1.23). Catalysed by UDP-N-acetyl-alpha-D-muramoyl-L-alanyl-L-glutamate epimerase: murL (Q0Z83_070120).
UDP-N-acetyl-3-(1-carboxyvinyl)-D-glucosamine => UDP-N-acetylmuramate. UDP-N-acetylmuramate + NADP+ <=> UDP-N-acetyl-3-(1-carboxyvinyl)-D-glucosamine + NADPH + H+ (R03192, EC 1.3.1.98). Catalysed by UDP-N-acetylmuramate dehydrogenase: Q0Z83_093300.
D-Alanine <=> D-Alanyl-D-alanine. ATP + 2 D-Alanine <=> ADP + Orthophosphate + D-Alanyl-D-alanine (R01150, EC 6.3.2.4). Catalysed by D-alanine-D-alanine ligase: Q0Z83_088290, Q0Z83_099290, Q0Z83_111470, Q0Z83_040260, Q0Z83_083210.
di-trans,poly-cis-Undecaprenyl diphosphate => di-trans,poly-cis-Undecaprenyl phosphate. di-trans,poly-cis-Undecaprenyl diphosphate + H2O <=> di-trans,poly-cis-Undecaprenyl phosphate + Orthophosphate (R05627, EC 3.6.1.27). Catalysed by undecaprenyl-diphosphatase: Q0Z83_030940.

[Other genes on the map]
ftsI (Q0Z83_072100): cell division protein FtsI [K03587; EC 3.4.16.4]
pbpA (Q0Z83_087660): D,D-transpeptidase PbpA [K05364]
Q0Z83_105730: hypothetical protein [K07258; EC 3.4.16.4]
dacB (Q0Z83_009830): D-alanyl-D-alanine carboxypeptidase/D-alanyl-D-alanine-endopeptidase [K07259; EC 3.4.16.4, 3.4.21.-]
Q0Z83_053640: hypothetical protein [K07260; EC 3.4.17.14]
Q0Z83_074270: hypothetical protein [K07260; EC 3.4.17.14]
